Clusters of the STRING functional association network
Organism: Nicotiana tabacum

Mixed, incl. PHIP1, RNA recognition motif 1, and Aminopeptidase P, N-terminal: LOC107789110, LOC107799791, LOC107800128, LOC107803593, LOC107810975, LOC107814432, LOC107819975, LOC107829158
Mixed, incl. Dirigent-like protein, and Phloem protein 2: LOC107784247, LOC107791456, LOC107803317, LOC107805335, LOC107809158
Mixed, incl. DC1, and Toll - interleukin 1 - resistance: LOC107758910, LOC107760718, LOC107763938, LOC107767196, LOC107768612, LOC107768608, LOC107768613, LOC107773042, LOC107775023, LOC107779293, LOC107780676, LOC107781619, LOC107781618, LOC107781836, LOC107782694, LOC107783133, LOC107783130, LOC107783131, LOC107786620, LOC107789673, LOC107791820, LOC107791923, LOC107792346, LOC107794132, LOC107794495, LOC107794718, LOC107796890, LOC107796989, LOC107799167, LOC107799385, LOC107799413, LOC107800246, LOC107800445, LOC107802882, LOC107805843, LOC107808201, LOC107810839, LOC107812389, LOC107813459, LOC107815791, LOC107815897, LOC107820849, LOC107822683, LOC107823287, LOC107824529, LOC107825342, LOC107827729, LOC107828422, LOC107829220, LOC107830600, LOC107831315, LOC107831612, NtDC1A
Mixed, incl. DC1, and Toll - interleukin 1 - resistance: LOC107758910, LOC107760718, LOC107763938, LOC107768612, LOC107768608, LOC107768613, LOC107775023, LOC107779293, LOC107780676, LOC107781619, LOC107781618, LOC107781836, LOC107783133, LOC107783130, LOC107783131, LOC107786620, LOC107789673, LOC107791923, LOC107792346, LOC107794495, LOC107794718, LOC107796890, LOC107796989, LOC107799167, LOC107799385, LOC107799413, LOC107800246, LOC107800445, LOC107802882, LOC107805843, LOC107808201, LOC107810839, LOC107812389, LOC107813459, LOC107815791, LOC107815897, LOC107822683, LOC107823287, LOC107824529, LOC107825342, LOC107827729, LOC107829220, LOC107830600, LOC107831315, NtDC1A
Mixed, incl. DC1, and Toll - interleukin 1 - resistance: LOC107760718, LOC107763938, LOC107768612, LOC107768608, LOC107768613, LOC107775023, LOC107779293, LOC107780676, LOC107781619, LOC107783133, LOC107783130, LOC107783131, LOC107786620, LOC107791923, LOC107792346, LOC107794495, LOC107796890, LOC107796989, LOC107799167, LOC107799385, LOC107800246, LOC107800445, LOC107802882, LOC107805843, LOC107808201, LOC107812389, LOC107813459, LOC107815791, LOC107815897, LOC107822683, LOC107823287, LOC107824529, LOC107825342, LOC107827729, LOC107829220, LOC107831315, NtDC1A
Mixed, incl. DC1, and Regulation of vegetative phase change: LOC107763938, LOC107768612, LOC107768608, LOC107775023, LOC107779293, LOC107780676, LOC107781619, LOC107783133, LOC107783130, LOC107783131, LOC107786620, LOC107796890, LOC107796989, LOC107800246, LOC107800445, LOC107802882, LOC107805843, LOC107812389, LOC107815897, LOC107822683, LOC107824529, LOC107825342, LOC107827729, NtDC1A
Mixed, incl. DC1, and Protein of unknown function (DUF1639): LOC107768608, LOC107779293, LOC107780676, LOC107783131, LOC107786620, LOC107800246, LOC107800445, LOC107805843, LOC107812389, NtDC1A
Mixed, incl. Protein of unknown function (DUF1639), and Jacalin-like lectin domain: LOC107779293, LOC107786620, LOC107800246, LOC107800445, LOC107805843
C1 domain, and Toll - interleukin 1 - resistance: LOC107768608, LOC107780676, LOC107783131, LOC107812389, NtDC1A
Mixed, incl. Endoplasmic reticulum vesicle transporter, and Ferrous iron transport protein B: LOC107763852, LOC107769765, LOC107774689, LOC107774839, LOC107776279, LOC107776490, LOC107779273, LOC107780045, LOC107781820, LOC107782524, LOC107789613, LOC107793520, LOC107793776, LOC107798211, LOC107800400, LOC107802744, LOC107802742, LOC107803152, LOC107803301, LOC107803838, LOC107804416, LOC107806491, LOC107809514, LOC107811684, LOC107811800, LOC107814615, LOC107816257, LOC107818145, LOC107818346, LOC107820483, LOC107821051, LOC107820968, LOC107823950, LOC107824863, LOC107826663, LOC107827275, LOC107827276, LOC107830437, LOC107831295, LOC107832631
Mixed, incl. Regulation of vegetative phase change, and DC1: LOC107763938, LOC107781619, LOC107796989, LOC107822683, LOC107824529, LOC107825342, LOC107827729
Mixed, incl. Ferrous iron transport protein B, and Endoplasmic reticulum vesicle transporter: LOC107763852, LOC107774689, LOC107774839, LOC107776279, LOC107781820, LOC107782524, LOC107789613, LOC107793520, LOC107793776, LOC107798211, LOC107800400, LOC107802744, LOC107802742, LOC107803152, LOC107803301, LOC107803838, LOC107809514, LOC107811684, LOC107816257, LOC107818145, LOC107821051, LOC107824863, LOC107826663, LOC107827275, LOC107827276, LOC107830437, LOC107831295
Mixed, incl. RCD1-SRO-TAF4 (RST) plant domain, and QLQ: LOC107760718, LOC107768613, LOC107791923, LOC107794495, LOC107799167, LOC107799385, LOC107813459, LOC107815791, LOC107823287, LOC107829220, LOC107831315
Mixed, incl. QLQ, and METABOLIC NETWORK MODULATOR 1-like: LOC107768613, LOC107794495, LOC107799385, LOC107823287, LOC107829220
MAC/Perforin domain, and DC1: LOC107781618, LOC107781836, LOC107794718, LOC107799413, LOC107810839
Mixed, incl. Ferrous iron transport protein B, and MnmG, N-terminal domain: LOC107763852, LOC107774689, LOC107774839, LOC107776279, LOC107781820, LOC107782524, LOC107789613, LOC107793520, LOC107798211, LOC107802744, LOC107802742, LOC107803152, LOC107803301, LOC107803838, LOC107809514, LOC107811684, LOC107821051, LOC107824863, LOC107827275, LOC107827276, LOC107830437, LOC107831295
BLOC-1-related complex subunit 6, C-terminal helix, and Toll - interleukin 1 - resistance: LOC107767196, LOC107773042, LOC107791820, LOC107820849, LOC107828422
Mixed, incl. MnmG, N-terminal domain, and Ferrous iron transport protein B: LOC107774839, LOC107776279, LOC107781820, LOC107789613, LOC107793520, LOC107798211, LOC107802744, LOC107803152, LOC107809514, LOC107811684, LOC107821051, LOC107824863, LOC107827275, LOC107827276, LOC107830437, LOC107831295
Mixed, incl. EDS1, EP domain, and Casparian strip membrane protein/CASP-like protein: LOC107759892, LOC107759917, LOC107762275, LOC107763486, LOC107763832, LOC107765946, LOC107768730, LOC107769035, LOC107769264, LOC107770148, LOC107770674, LOC107770938, LOC107772287, LOC107772951, LOC107773658, LOC107775866, LOC107776990, LOC107777132, LOC107777259, LOC107779975, LOC107781072, LOC107782626, LOC107783144, LOC107784526, LOC107784853, LOC107786297, LOC107791020, LOC107794169, LOC107799156, LOC107801301, LOC107802051, LOC107806682, LOC107807727, LOC107809525, LOC107810655, LOC107811391, LOC107811646, LOC107812862, LOC107812912, LOC107813655, LOC107813885, LOC107814178, LOC107815915, LOC107819132, LOC107819484, LOC107819840, LOC107820020, LOC107822588, LOC107825106, LOC107827073, LOC107827189, LOC107828088, LOC107831031, LOC107831915, EPSPS-2
Mixed, incl. Cell junction assembly, and Dirigent protein: LOC107759892, LOC107765946, LOC107769035, LOC107770148, LOC107773658, LOC107775866, LOC107776990, LOC107777259, LOC107783144, LOC107784526, LOC107807727, LOC107809525, LOC107810655, LOC107811646, LOC107812862, LOC107812912, LOC107813655, LOC107813885, LOC107819484, LOC107819840, LOC107820020, LOC107825106, LOC107827073, LOC107831031, LOC107831915
Mixed, incl. Cell junction assembly, and Dirigent-like protein: LOC107759892, LOC107765946, LOC107769035, LOC107770148, LOC107773658, LOC107775866, LOC107776990, LOC107777259, LOC107783144, LOC107784526, LOC107807727, LOC107811646, LOC107813655, LOC107819484, LOC107819840, LOC107820020, LOC107825106, LOC107827073, LOC107831031
Mixed, incl. Glycosyl transferase family 2, and Cell junction assembly: LOC107769035, LOC107770148, LOC107775866, LOC107807727, LOC107811646, LOC107820020
Mixed, incl. MnmG, N-terminal domain, and MnmE, helical domain: LOC107781820, LOC107789613, LOC107793520, LOC107798211, LOC107802744, LOC107803152, LOC107809514, LOC107827275, LOC107827276, LOC107830437, LOC107831295
Cell junction assembly, and Glycosyl transferase family 2: LOC107759892, LOC107776990, LOC107784526, LOC107819484, LOC107831031
Mixed, incl. Gastrulation, and Dirigent protein: LOC107809525, LOC107810655, LOC107812862, LOC107812912, LOC107813885, LOC107831915
MnmG, N-terminal domain, and MnmE, helical domain: LOC107781820, LOC107793520, LOC107802744, LOC107809514, LOC107831295
Mixed, incl. EDS1, EP domain, and LL-diaminopimelate aminotransferase/aminotransferase ALD1: LOC107759917, LOC107762275, LOC107763486, LOC107763832, LOC107768730, LOC107769264, LOC107770674, LOC107772287, LOC107772951, LOC107777132, LOC107781072, LOC107782626, LOC107784853, LOC107786297, LOC107791020, LOC107794169, LOC107799156, LOC107801301, LOC107802051, LOC107806682, LOC107811391, LOC107814178, LOC107815915, LOC107822588, LOC107827189, LOC107828088, EPSPS-2
EDS1, EP domain, and LL-diaminopimelate aminotransferase/aminotransferase ALD1: LOC107759917, LOC107762275, LOC107768730, LOC107770674, LOC107782626, LOC107784853, LOC107786297, LOC107801301, LOC107811391, LOC107815915, LOC107828088
EDS1, EP domain: LOC107762275, LOC107768730, LOC107770674, LOC107782626, LOC107811391, LOC107815915
Negative regulation of seed germination, and ADP binding: LOC107763832, LOC107769264, LOC107772287, LOC107772951, LOC107791020, LOC107794169, LOC107799156, LOC107802051, LOC107806682, LOC107814178, LOC107822588, LOC107827189
Mixed, incl. Negative regulation of seed germination, and ATPase family associated with various cellular activities (AAA): LOC107763832, LOC107772287, LOC107791020, LOC107799156, LOC107806682, LOC107814178
Mixed, incl. Plant La-related protein, RNA recognition motif, and Phenazine biosynthesis PhzF protein: LOC107760745, LOC107762826, LOC107766464, LOC107769584, LOC107770025, LOC107772395, LOC107774431, LOC107776117, LOC107778072, LOC107778059, LOC107780684, LOC107780729, LOC107780928, LOC107784429, LOC107788051, LOC107793048, LOC107803402, LOC107806201, LOC107807925, LOC107808014, LOC107809625, LOC107812126, LOC107817540, LOC107821049
Phenazine biosynthesis PhzF protein, and SMN complex: LOC107769584, LOC107770025, LOC107772395, LOC107776117, LOC107778059, LOC107780729, LOC107780928, LOC107784429, LOC107788051, LOC107793048, LOC107803402, LOC107807925, LOC107808014, LOC107809625, LOC107812126
SMN complex, and TGF-beta receptor signaling activates SMADs: LOC107770025, LOC107772395, LOC107776117, LOC107778059, LOC107780729, LOC107788051, LOC107793048, LOC107808014, LOC107809625, LOC107812126
TGF-beta receptor signaling activates SMADs, and Gemin2/Brr1: LOC107770025, LOC107776117, LOC107778059, LOC107788051, LOC107793048
Plant La-related protein, RNA recognition motif, and EF hand: LOC107760745, LOC107766464, LOC107778072, LOC107817540, LOC107821049
Mixed, incl. Determination of bilateral symmetry, and Domain in FBox and BRCT domain containing plant proteins: LOC107759515, LOC107760579, LOC107761499, LOC107761703, LOC107762157, LOC107762322, LOC107763360, LOC107763795, LOC107764436, LOC107765827, LOC107765987, LOC107768598, LOC107770010, LOC107776124, LOC107782413, LOC107783542, LOC107783905, LOC107784660, LOC107785632, LOC107785899, LOC107786418, LOC107787822, LOC107788224, LOC107791026, LOC107791690, LOC107792834, LOC107794593, LOC107795804, LOC107795887, LOC107797690, LOC107799838, LOC107800639, LOC107801076, LOC107802099, LOC107804166, LOC107804538, LOC107810322, LOC107811303, LOC107812191, LOC107812564, LOC107812635, LOC107813020, LOC107816470, LOC107818811, LOC107819501, LOC107819844, LOC107820744, LOC107821441, LOC107821686, LOC107822507, LOC107825993, LOC107826443, LOC107827006, LOC107828980, LOC107829338, LOC107830826
Mostly uncharacterized, incl. Determination of bilateral symmetry, and Negative regulation of histone H3-K4 methylation: LOC107759515, LOC107760579, LOC107761499, LOC107761703, LOC107762157, LOC107762322, LOC107763360, LOC107763795, LOC107764436, LOC107765827, LOC107768598, LOC107770010, LOC107776124, LOC107782413, LOC107783542, LOC107784660, LOC107785632, LOC107785899, LOC107787822, LOC107788224, LOC107791026, LOC107791690, LOC107792834, LOC107794593, LOC107795804, LOC107797690, LOC107799838, LOC107800639, LOC107801076, LOC107802099, LOC107804166, LOC107804538, LOC107812191, LOC107812564, LOC107812635, LOC107813020, LOC107816470, LOC107818811, LOC107819501, LOC107819844, LOC107820744, LOC107821441, LOC107821686, LOC107822507, LOC107825993, LOC107826443, LOC107827006, LOC107828980, LOC107829338, LOC107830826
Mostly uncharacterized, incl. Determination of bilateral symmetry, and Negative regulation of histone H3-K4 methylation: LOC107759515, LOC107760579, LOC107761499, LOC107761703, LOC107762157, LOC107762322, LOC107763360, LOC107763795, LOC107764436, LOC107765827, LOC107768598, LOC107770010, LOC107776124, LOC107782413, LOC107783542, LOC107784660, LOC107785632, LOC107785899, LOC107787822, LOC107791026, LOC107791690, LOC107792834, LOC107794593, LOC107795804, LOC107797690, LOC107799838, LOC107800639, LOC107801076, LOC107804166, LOC107804538, LOC107812191, LOC107812564, LOC107812635, LOC107818811, LOC107820744, LOC107822507, LOC107825993, LOC107826443, LOC107828980, LOC107829338, LOC107830826
Mixed, incl. Determination of bilateral symmetry, and Negative regulation of histone H3-K4 methylation: LOC107759515, LOC107760579, LOC107761703, LOC107762157, LOC107762322, LOC107764436, LOC107765827, LOC107768598, LOC107770010, LOC107776124, LOC107782413, LOC107784660, LOC107785632, LOC107785899, LOC107791690, LOC107792834, LOC107799838, LOC107801076, LOC107804538, LOC107812564, LOC107812635, LOC107818811, LOC107826443, LOC107828980, LOC107830826
